Chorismate biosynthesis in Anoxybacillus flavithermus

Class: Metabolic intermediate biosynthesis. Proteins placed by automatic annotation (unreviewed entries).

Sub-pathway: chorismate from D-erythrose 4-phosphate and phosphoenolpyruvate
Step 2 of 7: 3-dehydroquinate synthase (EC 4.2.3.4). Genes: aroB (TAF16_2189, A0A178TB97)
  7-phospho-2-dehydro-3-deoxy-D-arabino-heptonate = 3-dehydroquinate + phosphate [RHEA:21968]
Step 3 of 7: 3-dehydroquinate dehydratase (EC 4.2.1.10). Genes: aroQ (TAF16_0912, A0A178TIU2)
  3-dehydroquinate = 3-dehydroshikimate + H2O [RHEA:21096]
Step 4 of 7: shikimate dehydrogenase (NADP(+)) (EC 1.1.1.25). Genes: aroE (TAF16_1177, A0A178TFW6)
  shikimate + NADP(+) = 3-dehydroshikimate + NADPH + H(+) [RHEA:17737]
Step 5 of 7: shikimate kinase (EC 2.7.1.71). Genes: aroK (TAF16_2597, A0A178TMU7)
  shikimate + ATP = 3-phosphoshikimate + ADP + H(+) [RHEA:13121]
Step 6 of 7: 3-phosphoshikimate 1-carboxyvinyltransferase (EC 2.5.1.19). Genes: aroA (TAF16_2179, A0A178TBA5)
  3-phosphoshikimate + phosphoenolpyruvate = 5-O-(1-carboxyvinyl)-3-phosphoshikimate + phosphate [RHEA:21256]
Step 7 of 7: chorismate synthase (EC 4.2.3.5). Genes: aroC (TAF16_2190, A0A178TBV3)
  5-O-(1-carboxyvinyl)-3-phosphoshikimate = chorismate + phosphate [RHEA:21020]
